Organism: Lonicera japonica
Source: MapMan bin assignment (PLAZA 5.0)

Genes assigned to this bin (3):
- Lj6C607G11
- Lj6A676G61
- Lj6A676G60

MapMan bin: Protein biosynthesis > aminoacyl-tRNA synthetase activities > isoleucine-tRNA ligase
Identifier: 17.2.11
Parent bin: Protein biosynthesis > aminoacyl-tRNA synthetase activities
